RNA Polymerase II Transcription

Organism: Schizosaccharomyces pombe
Source: Reactome R-SPO-73857; GO: transcription by RNA polymerase II (GO:0006366)

Inferred computationally, by protein orthology, from the curated human pathway; names of forms and residue numbers follow that pathway's proteins.

PMID: 26789250, 14969722

Part of: Gene expression (Transcription)
Child pathways:
- RNA Polymerase II Transcription Pre-Initiation And Promoter Opening
- RNA Polymerase II Transcription Initiation And Promoter Clearance
- RNA polymerase II transcribes snRNA genes
- RNA Pol II CTD phosphorylation and interaction with CE
- Generic Transcription Pathway
- RNA Polymerase II Transcription Elongation
- RNA Polymerase II Pre-transcription Events

Members (sub-pathways included) (108): SPAC2G11.14, SPAC6B12.03c, SPAP8A3.10, SPBC119.18, SPBC15C4.03, SPBC36.10, amk2, bet4, bit61, bye1, byr1, cbc1, cbc2, cbs2, cdc25, cdk9, ceg1, cka1, ckb2, crk1, cyr1, eaf6, elc1, fcp1, its3, kin1, krp1, ksg1, lsc1, lsk1, mcs2, mst1, mst2, nto1, pch1, pcm1, pgi1, pgr1, pin1, plo1, pmh1, png1, png2, pob3, pom1, pop3, ppk16, ppk25, ppk5, ppk9, ptb1, ptr8, rad15, rad24, rad25, rad3, rpb1, rpb10, rpb11, rpb2, rpb3, rpb4, rpb5, rpb6, rpb7, rpb8, rpb9, rpc10, sck1, sck2, sin1, skh1, spt16, spt4, spt5, ssl1, ssp2, ste20, sua7, taf10, taf11, taf12, taf13, taf2, taf5, taf6, taf7, taf73, taf9, tbp1, tel1, tfa1, tfa2, tfb1, tfb2, tfb4, tfb5, tfg1, tfg2, tfs1, toa1, toa2, tor2, tpx1, tsc1, tsc2, wis1, zwf1